# RNA processing > pre-mRNA splicing > spliceosome-associated non-snRNP MOS4-associated complex (MAC) > associated components

Organism: Hordeum vulgare
Source: MapMan bin assignment (PLAZA 5.0)

RNA processing > pre-mRNA splicing > spliceosome-associated non-snRNP MOS4-associated complex (MAC) > associated components > component MAC5 (1):
- Horvu_MOREX_7H01G145400

RNA processing > pre-mRNA splicing > spliceosome-associated non-snRNP MOS4-associated complex (MAC) > associated components > component Bud13 (1):
- Horvu_MOREX_7H01G420300

RNA processing > pre-mRNA splicing > spliceosome-associated non-snRNP MOS4-associated complex (MAC) > associated components > component Prp17 (1):
Horvu_MOREX_4H01G235400

RNA processing > pre-mRNA splicing > spliceosome-associated non-snRNP MOS4-associated complex (MAC) > associated components > component SKIP/MAC6 (2):
Horvu_MOREX_6H01G482900, Horvu_MOREX_7H01G201600

RNA processing > pre-mRNA splicing > spliceosome-associated non-snRNP MOS4-associated complex (MAC) > associated components > component MAC7 (1):
Horvu_MOREX_4H01G220400

RNA processing > pre-mRNA splicing > spliceosome-associated non-snRNP MOS4-associated complex (MAC) > associated components > component ISY1/MAC8 (5):
- Horvu_MOREX_6H01G053400
- Horvu_MOREX_6H01G084300
- Horvu_MOREX_6H01G084400
- Horvu_MOREX_6H01G084500
- Horvu_MOREX_6H01G323000

RNA processing > pre-mRNA splicing > spliceosome-associated non-snRNP MOS4-associated complex (MAC) > associated components > component SYF1/MAC9 (3):
Horvu_MOREX_2H01G167700 Horvu_MOREX_5H01G400600 Horvu_MOREX_7H01G222200

RNA processing > pre-mRNA splicing > spliceosome-associated non-snRNP MOS4-associated complex (MAC) > associated components > component CRN/MAC10 (2):
- Horvu_MOREX_5H01G438800
- Horvu_MOREX_7H01G523700

RNA processing > pre-mRNA splicing > spliceosome-associated non-snRNP MOS4-associated complex (MAC) > associated components > component SYF2 (1):
- Horvu_MOREX_7H01G565300

RNA processing > pre-mRNA splicing > spliceosome-associated non-snRNP MOS4-associated complex (MAC) > associated components > component MOS2 (1):
Horvu_MOREX_4H01G348600

RNA processing > pre-mRNA splicing > spliceosome-associated non-snRNP MOS4-associated complex (MAC) > associated components > component Bud31 (2):
- Horvu_MOREX_1H01G472200
- Horvu_MOREX_3H01G519400

Identifier: 16.2.5.2
Parent bin: RNA processing > pre-mRNA splicing > spliceosome-associated non-snRNP MOS4-associated complex (MAC)
Child terms with annotated genes: RNA processing > pre-mRNA splicing > spliceosome-associated non-snRNP MOS4-associated complex (MAC) > associated components > component MAC5 (1); RNA processing > pre-mRNA splicing > spliceosome-associated non-snRNP MOS4-associated complex (MAC) > associated components > component Bud13 (1); RNA processing > pre-mRNA splicing > spliceosome-associated non-snRNP MOS4-associated complex (MAC) > associated components > component Prp17 (1); RNA processing > pre-mRNA splicing > spliceosome-associated non-snRNP MOS4-associated complex (MAC) > associated components > component SKIP/MAC6 (2); RNA processing > pre-mRNA splicing > spliceosome-associated non-snRNP MOS4-associated complex (MAC) > associated components > component MAC7 (1); RNA processing > pre-mRNA splicing > spliceosome-associated non-snRNP MOS4-associated complex (MAC) > associated components > component ISY1/MAC8 (5); RNA processing > pre-mRNA splicing > spliceosome-associated non-snRNP MOS4-associated complex (MAC) > associated components > component SYF1/MAC9 (3); RNA processing > pre-mRNA splicing > spliceosome-associated non-snRNP MOS4-associated complex (MAC) > associated components > component CRN/MAC10 (2); RNA processing > pre-mRNA splicing > spliceosome-associated non-snRNP MOS4-associated complex (MAC) > associated components > component SYF2 (1); RNA processing > pre-mRNA splicing > spliceosome-associated non-snRNP MOS4-associated complex (MAC) > associated components > component MOS2 (1); RNA processing > pre-mRNA splicing > spliceosome-associated non-snRNP MOS4-associated complex (MAC) > associated components > component Bud31 (2)
